Organism: alpha proteobacterium HIMB5, genome GCA_000299095.1 (Alphaproteobacteria); 10 of 21 orthologous groups of one pathway present.

- TufA, Translation elongation factor EF-Tu, a GTPase (COG0050): HIMB5_00007840 (AFS47540.1, 396 aa)
- Pth, Peptidyl-tRNA hydrolase (COG0193; EC 3.1.1.29): HIMB5_00001560 (AFS46928.1, 186 aa)
- PrfA, Protein chain release factor RF1 (COG0216): HIMB5_00011430 (AFS47887.1, 356 aa)
- Efp, Translation elongation factor P (EF-P)/translation initiation factor 5A (eIF-5A) (COG0231): HIMB5_00010760 (AFS47826.1, 186 aa)
- Tsf, Translation elongation factor EF-Ts (COG0264): HIMB5_00005640 (AFS47329.1, 283 aa)
- InfC, Translation initiation factor IF-3 (COG0290): HIMB5_00012760 (AFS48016.1, 181 aa)
- InfA, Translation initiation factor IF-1 (COG0361): HIMB5_00012290 (AFS47971.1, 71 aa)
- FusA, Translation elongation factor EF-G, a GTPase (COG0480): HIMB5_00007730 (AFS47530.1, 692 aa)
- InfB, Translation initiation factor IF-2, a GTPase (COG0532): HIMB5_00013290 (AFS48067.1, 738 aa)
- PrfB, Protein chain release factor PrfB (COG1186): HIMB5_00003160 (AFS47085.1, 327 aa)
Not found in this genome: SUI1 (COG0023), SUI2 (COG1093), GCD2 (COG1184), eRF1 (COG1503), GCD7 (COG1601), TIF6 (COG1976), EFB1 (COG2092), SelB (COG3276), PrfC (COG4108), TEF1 (COG5256), GCD11 (COG5257)

Pathway or system: Translation factors.
